MapMan bin: Protein modification > phosphorylation > protein serine/threonine phosphatase superfamily > PPP Fe-Zn-dependent phosphatase families > PP7-class phosphatase
Species: Carpinus fangiana
Database: MapMan bin assignment (PLAZA 5.0)
Identifier: 18.4.25.1.6
Parent bin: Protein modification > phosphorylation > protein serine/threonine phosphatase superfamily > PPP Fe-Zn-dependent phosphatase families

Genes assigned to this bin (1):
- Cfa010194
